Organism: Mannheimia bovis. Proteins placed by automatic annotation (unreviewed entries).

Sub-pathway: indole and pyruvate from L-tryptophan
Step 1 of 1: tryptophanase (EC 4.1.99.1). Genes: tnaA (ICJ55_01930, A0A7H1C3I3)
  L-tryptophan + H2O = indole + pyruvate + NH4(+) [RHEA:19553]

Pathway: L-tryptophan degradation via pyruvate pathway (amino-acid degradation) in Mannheimia bovis.
